Protoporphyrin-IX biosynthesis in Scleropages formosus

Class: Porphyrin-containing compound metabolism. Proteins placed by automatic annotation (unreviewed entries).

Sub-pathway: 5-aminolevulinate from glycine
Step 1 of 1: 5-aminolevulinate synthase (EC 2.3.1.37). Genes: alas1 (A0A8C9QUK4), alas2 (A0A8C9SFQ7), LOC108925535 (A0A8C9V4I4)
  succinyl-CoA + glycine + H(+) = 5-aminolevulinate + CO2 + CoA [RHEA:12921]

Sub-pathway: coproporphyrinogen-III from 5-aminolevulinate
Step 1 of 4: porphobilinogen synthase (EC 4.2.1.24). Genes: alad (A0A8C9RDB7)
  2 5-aminolevulinate = porphobilinogen + 2 H2O + H(+) [RHEA:24064]
Step 2 of 4: hydroxymethylbilane synthase (EC 2.5.1.61). Genes: LOC108936288 (A0A8C9RAH9), hmbs (A0A8C9VMI0)
  4 porphobilinogen + H2O = hydroxymethylbilane + 4 NH4(+) [RHEA:13185]
Step 3 of 4: uroporphyrinogen-III synthase (EC 4.2.1.75). Genes: uros (A0A8C9RJ92)
  hydroxymethylbilane = uroporphyrinogen III + H2O [RHEA:18965]
Step 4 of 4: uroporphyrinogen decarboxylase (EC 4.1.1.37). Genes: urod (A0A8C9SCP4)
  uroporphyrinogen III + 4 H(+) = coproporphyrinogen III + 4 CO2 [RHEA:19865]
  uroporphyrinogen I + 4 H(+) = coproporphyrinogen I + 4 CO2 [RHEA:31239]

Sub-pathway: protoporphyrinogen-IX from coproporphyrinogen-III (O2 route)
Step 1 of 1: coproporphyrinogen oxidase (EC 1.3.3.3). Genes: cpox (A0A8C9QYE5)
  coproporphyrinogen III + O2 + 2 H(+) = protoporphyrinogen IX + 2 CO2 + 2 H2O [RHEA:18257]

Sub-pathway: protoporphyrin-IX from protoporphyrinogen-IX
Step 1 of 1: protoporphyrinogen oxidase (EC 1.3.3.4). Genes: ppox (A0A8C9S7C1)
  protoporphyrinogen IX + 3 O2 = protoporphyrin IX + 3 H2O2 [RHEA:25576]

Not placed at a step:
Other members. Genes: LOC108937951 (A0A8C9RED2), uros (A0A8C9RJA5), hmbs (A0A8C9T005), LOC108936288 (A0A8C9TQA3)
